Thiamine diphosphate biosynthesis in Bartonella rochalimae ATCC BAA-1498

Class: Cofactor biosynthesis. Proteins placed by automatic annotation (unreviewed entries).

Sub-pathway: thiamine phosphate from 4-amino-2-methyl-5-diphosphomethylpyrimidine and 4-methyl-5-(2-phosphoethyl)-thiazole
Step 1 of 1: thiamine phosphate synthase (EC 2.5.1.3). Genes: O99_01078 (E6YKU9)
  4-methyl-5-(2-phosphooxyethyl)-thiazole + 4-amino-2-methyl-5-(diphosphooxymethyl)pyrimidine + H(+) = thiamine phosphate + diphosphate [RHEA:22328]
  2-[(2R,5Z)-2-carboxy-4-methylthiazol-5(2H)-ylidene]ethyl phosphate + 4-amino-2-methyl-5-(diphosphooxymethyl)pyrimidine + 2 H(+) = thiamine phosphate + CO2 + diphosphate [RHEA:47844]
  2-(2-carboxy-4-methylthiazol-5-yl)ethyl phosphate + 4-amino-2-methyl-5-(diphosphooxymethyl)pyrimidine + 2 H(+) = thiamine phosphate + CO2 + diphosphate [RHEA:47848]

Not placed at a step:
Member: phosphomethylpyrimidine synthase (EC 4.1.99.17). Genes: thiC (O99_01082, E6YKV3)
  5-amino-1-(5-phospho-beta-D-ribosyl)imidazole + S-adenosyl-L-methionine = 4-amino-2-methyl-5-(phosphooxymethyl)pyrimidine + CO + 5'-deoxyadenosine + formate + L-methionine + 3 H(+) [RHEA:24840]
Member: thiazole synthase (EC 2.8.1.10). Genes: thiG (O99_01079, E6YKV0)
  [ThiS sulfur-carrier protein]-C-terminal-Gly-aminoethanethioate + 2-iminoacetate + 1-deoxy-D-xylulose 5-phosphate = [ThiS sulfur-carrier protein]-C-terminal Gly-Gly + 2-[(2R,5Z)-2-carboxy-4-methylthiazol-5(2H)-ylidene]ethyl phosphate + 2 H2O + H(+) [RHEA:26297]
Other members. Genes: O99_00780 (E6YNN9), O99_01077 (A0A067W5U0)
